Folate biosynthesis - Propionibacterium australiense
KEGG pathway paus00790
Organism: Propionibacterium australiense (Prokaryotes > Bacteria > Actinomycetota > Propionibacterium)
Genes are placed on KEGG's reference pathway by orthology. The organism may not use every step.
Class: Metabolism > Metabolism of cofactors and vitamins

[Tetrahydrofolate biosynthesis, GTP => THF (module M00126, partly present)]
Step 1: GTP => Formamidopyrimidine nucleoside triphosphate. GTP + H2O <=> Formamidopyrimidine nucleoside triphosphate (R00428, EC 3.5.4.16). Catalysed by GTP cyclohydrolase IA: folE (NCTC13651_00507).
Step 2: Formamidopyrimidine nucleoside triphosphate => 2,5-Diaminopyrimidine nucleoside triphosphate. Formamidopyrimidine nucleoside triphosphate + H2O <=> 2,5-Diaminopyrimidine nucleoside triphosphate + Formate (R05046, EC 3.5.4.16). Catalysed by GTP cyclohydrolase IA: folE.
Step 3: 2,5-Diaminopyrimidine nucleoside triphosphate <=> 2,5-Diamino-6-(5'-triphosphoryl-3',4'-trihydroxy-2'-oxopentyl)-amino-4-oxopyrimidine (R05048, EC 3.5.4.16). Catalysed by GTP cyclohydrolase IA: folE.
Step 4: 2,5-Diamino-6-(5'-triphosphoryl-3',4'-trihydroxy-2'-oxopentyl)-amino-4-oxopyrimidine => 7,8-Dihydroneopterin 3'-triphosphate. 7,8-Dihydroneopterin 3'-triphosphate + H2O <=> 2,5-Diamino-6-(5'-triphosphoryl-3',4'-trihydroxy-2'-oxopentyl)-amino-4-oxopyrimidine (R04639, EC 3.5.4.16). Catalysed by GTP cyclohydrolase IA: folE.
Step 5: 7,8-Dihydroneopterin 3'-triphosphate => Dihydroneopterin phosphate. Reaction R04638. No gene is listed for this step.
Step 6: Dihydroneopterin phosphate => 7,8-Dihydroneopterin. Reaction R04621. No gene is listed for this step.
Step 7: 7,8-Dihydroneopterin => 6-(Hydroxymethyl)-7,8-dihydropterin. 7,8-Dihydroneopterin <=> Glycolaldehyde + 6-(Hydroxymethyl)-7,8-dihydropterin (R03504, EC 4.1.2.25). Catalysed by 7,8-dihydroneopterin aldolase/epimerase/oxygenase: folB (NCTC13651_00509).
Step 8: 6-(Hydroxymethyl)-7,8-dihydropterin => 6-Hydroxymethyl-7,8-dihydropterin diphosphate. ATP + 6-(Hydroxymethyl)-7,8-dihydropterin <=> AMP + 6-Hydroxymethyl-7,8-dihydropterin diphosphate (R03503, EC 2.7.6.3). Catalysed by 2-amino-4-hydroxy-6-hydroxymethyldihydropteridine diphosphokinase: folK (NCTC13651_00510).
Step 9: From the product of step 7: 6-(Hydroxymethyl)-7,8-dihydropterin => Dihydropteroate. 6-(Hydroxymethyl)-7,8-dihydropterin + 4-Aminobenzoate <=> Dihydropteroate + H2O (R03066, EC 2.5.1.15). Catalysed by dihydropteroate synthase: folP1 (NCTC13651_00508).
Step 10: From the product of step 8: 6-Hydroxymethyl-7,8-dihydropterin diphosphate => Dihydropteroate. 6-Hydroxymethyl-7,8-dihydropterin diphosphate + 4-Aminobenzoate <=> Diphosphate + Dihydropteroate (R03067, EC 2.5.1.15). Catalysed by dihydropteroate synthase: folP1.
Step 11: Dihydropteroate => Dihydrofolate. ATP + Dihydropteroate + L-Glutamate <=> ADP + Orthophosphate + Dihydrofolate (R02237, EC 6.3.2.12, 6.3.2.17). Catalysed by dihydrofolate synthase / folylpolyglutamate synthase: fgs (NCTC13651_01549).
Step 12: Dihydrofolate <=> Tetrahydrofolate. Tetrahydrofolate + NAD+ <=> Dihydrofolate + NADH + H+ (R00936, EC 1.5.1.3). Catalysed by dihydrofolate reductase: folA (NCTC13651_00946). Alternatively: Tetrahydrofolate + NADP+ <=> Dihydrofolate + NADPH + H+ (R00939, EC 1.5.1.3). Catalysed by dihydrofolate reductase: folA.

[Molybdenum cofactor biosynthesis, GTP => molybdenum cofactor (module M00880, partly present)]
Step 1: GTP => (8S)-3',8-Cyclo-7,8-dihydroguanosine 5'-triphosphate. GTP + S-Adenosyl-L-methionine + Reduced acceptor <=> (8S)-3',8-Cyclo-7,8-dihydroguanosine 5'-triphosphate + 5'-Deoxyadenosine + L-Methionine + Acceptor (R09394, EC 4.1.99.22). Catalysed by GTP 3',8-cyclase: moaA_1 (NCTC13651_00212).
Step 2: (8S)-3',8-Cyclo-7,8-dihydroguanosine 5'-triphosphate => Precursor Z. (8S)-3',8-Cyclo-7,8-dihydroguanosine 5'-triphosphate + H2O <=> Precursor Z + Diphosphate (R11372, EC 4.6.1.17). Catalysed by cyclic pyranopterin monophosphate synthase: moaC (NCTC13651_00201).
Step 3: Precursor Z => Molybdopterin. Precursor Z + 2 Thiocarboxy-[sulfur-carrier protein] <=> Molybdopterin + 2 Sulfur-carrier protein (R09395, EC 2.8.1.12). Catalysed by molybdopterin synthase catalytic subunit: moaE1 (NCTC13651_00204).
Step 4: Molybdopterin => Adenylated molybdopterin. Reaction R09726. No gene is listed for this step.
Step 5: Adenylated molybdopterin => Molybdoenzyme molybdenum cofactor. Adenylated molybdopterin + Molybdate <=> Molybdoenzyme molybdenum cofactor + AMP + H2O (R09735, EC 2.10.1.1). Catalysed by molybdopterin molybdotransferase: moeA_1 (NCTC13651_00202), moeA_2 (NCTC13651_02196).

[Further reactions]
* GTP => 2,5-Diamino-6-(5-phospho-D-ribosylamino)pyrimidin-4(3H)-one. GTP + 4 H2O <=> Formate + 2,5-Diamino-6-(5-phospho-D-ribosylamino)pyrimidin-4(3H)-one + 2 Orthophosphate (R00425, EC 3.5.4.25). Catalysed by GTP cyclohydrolase II: ribBA (NCTC13651_01432).
* 7,8-Dihydroneopterin => 7,8-Dihydroxanthopterin. 7,8-Dihydroneopterin + Oxygen <=> 7,8-Dihydroxanthopterin + Formate + Glycolaldehyde (R11037, EC 1.13.11.81). Catalysed by 7,8-dihydroneopterin aldolase/epimerase/oxygenase: folB.
* 7,8-Dihydroneopterin <=> 7,8-Dihydromonapterin (R11073, EC 5.1.99.8). Catalysed by 7,8-dihydroneopterin aldolase/epimerase/oxygenase: folB.
* Dihydrofolate <=> Folate. Dihydrofolate + NAD+ <=> Folate + NADH + H+ (R02235, EC 1.5.1.3). Catalysed by dihydrofolate reductase: folA.
* Folate => Tetrahydrofolate. Tetrahydrofolate + 2 NAD+ <=> Folate + 2 NADH + 2 H+ (R00937, EC 1.5.1.3). Catalysed by dihydrofolate reductase: folA.
* Tetrahydrofolate <=> THF-L-glutamate. ATP + Tetrahydrofolate + L-Glutamate <=> ADP + Orthophosphate + THF-L-glutamate (R00942, EC 6.3.2.17). Catalysed by dihydrofolate synthase / folylpolyglutamate synthase: fgs.
* Folate => Tetrahydrofolate. Tetrahydrofolate + 2 NADP+ <=> Folate + 2 NADPH + 2 H+ (R00940, EC 1.5.1.3). Catalysed by dihydrofolate reductase: folA.
* Dihydrofolate <=> Folate. Dihydrofolate + NADP+ <=> Folate + NADPH + H+ (R02236, EC 1.5.1.3). Catalysed by dihydrofolate reductase: folA.
* 7,8-Dihydrobiopterin => Tetrahydrobiopterin. Tetrahydrobiopterin + NADP+ <=> 7,8-Dihydrobiopterin + NADPH + H+ (R11765, EC 1.5.1.3). Catalysed by dihydrofolate reductase: folA.
* Chorismate => 4-Amino-4-deoxychorismate. Chorismate + L-Glutamine <=> 4-Amino-4-deoxychorismate + L-Glutamate (R01716, EC 2.6.1.85). Catalysed by para-aminobenzoate synthetase component II: trpG (NCTC13651_02642).
* THF-polyglutamate <=> THF-polyglutamate. ATP + THF-polyglutamate(n) + L-Glutamate <=> ADP + Orthophosphate + THF-polyglutamate(n+1) (R04241, EC 6.3.2.17). Catalysed by dihydrofolate synthase / folylpolyglutamate synthase: fgs.
